A KEGG organism pathway
Organism: Tissierella sp. MB52-C2 (Prokaryotes > Bacteria > other Bacillota > Tissierella)
Genes are placed on KEGG's reference pathway by orthology. The organism may not use every step.

[Reactions]
* Acetoacetyl-CoA => Acetyl-CoA. 2 Acetyl-CoA <=> CoA + Acetoacetyl-CoA (R00238, EC 2.3.1.9). Catalysed by acetyl-CoA C-acetyltransferase: RBU61_15125.
* L-Lysine <=> D-Lysine (R00460, EC 5.1.1.10). Catalysed by amino-acid racemase: RBU61_02045.
* Enzyme N6-(dihydrolipoyl)lysine => Enzyme N6-(lipoyl)lysine. Enzyme N6-(dihydrolipoyl)lysine + NAD+ <=> Enzyme N6-(lipoyl)lysine + NADH + H+ (R07618, EC 1.8.1.4). Catalysed by dihydrolipoyl dehydrogenase: lpdA (RBU61_00530), RBU61_01620, lpdA (RBU61_02790).
* L-Lysine <=> (3S)-3,6-Diaminohexanoate (R00461, EC 5.4.3.2). Catalysed by lysine 2,3-aminomutase: ablA (RBU61_15655).
* (3S)-3,6-Diaminohexanoate <=> (3S,5S)-3,5-Diaminohexanoate (R03275, EC 5.4.3.3). Catalysed by beta-lysine 5,6-aminomutase alpha subunit: RBU61_15640; beta-lysine 5,6-aminomutase beta subunit: RBU61_15635.
* (3S,5S)-3,5-Diaminohexanoate <=> (S)-5-Amino-3-oxohexanoic acid. (3S,5S)-3,5-Diaminohexanoate + H2O + NAD+ <=> (S)-5-Amino-3-oxohexanoic acid + Ammonia + NADH + H+ (R03349, EC 1.4.1.11). Catalysed by L-erythro-3,5-diaminohexanoate dehydrogenase: RBU61_15660.
* (S)-5-Amino-3-oxohexanoic acid => Acetoacetate + L-3-Aminobutyryl-CoA. (S)-5-Amino-3-oxohexanoic acid + Acetyl-CoA <=> L-3-Aminobutyryl-CoA + Acetoacetate (R10564, EC 2.3.1.247). Catalysed by 3-keto-5-aminohexanoate cleavage enzyme: RBU61_01785, kce (RBU61_15225).
* L-3-Aminobutyryl-CoA => Crotonoyl-CoA. L-3-Aminobutyryl-CoA <=> Crotonoyl-CoA + Ammonia (R03030, EC 4.3.1.14). Catalysed by 3-aminobutyryl-CoA ammonia-lyase: RBU61_15230.
* Acetoacetate + Butanoyl-CoA => Acetoacetyl-CoA. Butanoyl-CoA + Acetoacetate <=> Butanoic acid + Acetoacetyl-CoA (R01365, EC 2.8.3.9). Catalysed by acetate CoA/acetoacetate CoA-transferase alpha subunit: atoD (RBU61_15120); acetate CoA/acetoacetate CoA-transferase beta subunit: RBU61_15115.
* D-Lysine <=> (2R,5S)-2,5-Diaminohexanoate (R02852, EC 5.4.3.3). Catalysed by beta-lysine 5,6-aminomutase alpha subunit: RBU61_15640; beta-lysine 5,6-aminomutase beta subunit: RBU61_15635.
* (2R,5S)-2,5-Diaminohexanoate <=> 2-Amino-5-oxohexanoate. (2R,5S)-2,5-Diaminohexanoate + H2O + NAD+ <=> 2-Amino-5-oxohexanoate + Ammonia + NADH + H+ (R04687, EC 1.4.1.12). Catalysed by 2,4-diaminopentanoate dehydrogenase: ord (RBU61_10280).
* (2R,5S)-2,5-Diaminohexanoate <=> 2-Amino-5-oxohexanoate. (2R,5S)-2,5-Diaminohexanoate + H2O + NADP+ <=> 2-Amino-5-oxohexanoate + Ammonia + NADPH + H+ (R04688, EC 1.4.1.12). Catalysed by 2,4-diaminopentanoate dehydrogenase: ord.
* 4-Trimethylammoniobutanal => 4-Trimethylammoniobutanoate. 4-Trimethylammoniobutanal + NAD+ + H2O <=> 4-Trimethylammoniobutanoate + NADH + H+ (R03283, EC 1.2.1.3). Catalysed by aldehyde dehydrogenase (NAD+): RBU61_00395.

This pathway is Lysine degradation - Tissierella sp. MB52-C2.
KEGG pathway tiz00310
Class: Metabolism > Amino acid metabolism
